MapMan bin: Cytoskeleton organisation > endoplasmic reticulum-cytoskeleton-plasma membrane interface > actin-binding protein (NET3)
Species: Zostera marina
Database: MapMan bin assignment (PLAZA 5.0)
Identifier: 20.7.2
Parent bin: Cytoskeleton organisation > endoplasmic reticulum-cytoskeleton-plasma membrane interface

Genes assigned to this bin (1):
- Zosma05g03250
